Organism: Fodinibius salipaludis. Proteins placed by automatic annotation (unreviewed entries).

Sub-pathway: 5-phospho-alpha-D-ribose 1-diphosphate from D-ribose 5-phosphate (route I)
Step 1 of 1: ribose-phosphate diphosphokinase (EC 2.7.6.1). Genes: prs (CK503_13840, A0A2A2G5U0)
  D-ribose 5-phosphate + ATP = 5-phospho-alpha-D-ribose 1-diphosphate + AMP + H(+) [RHEA:15609]

Not placed at a step:
Member: phosphopentomutase (EC 5.4.2.7). Genes: deoB (CK503_13110, A0A2A2G8F6)
  alpha-D-ribose 1-phosphate = D-ribose 5-phosphate [RHEA:18793]
  2-deoxy-alpha-D-ribose 1-phosphate = 2-deoxy-D-ribose 5-phosphate [RHEA:27658]

Pathway: 5-phospho-alpha-D-ribose 1-diphosphate biosynthesis (metabolic intermediate biosynthesis) in Fodinibius salipaludis.
